kievitone biosynthesis

Organism: Sorghum bicolor
Source: SorghumCyc 1.0.1 (computationally predicted pathway/genome database)

Reaction steps:
1. 2'-hydroxygenistein + dimethylallyl-PP => 2,3-dehydrokievitone + diphosphate (EC 2.5.1.1; RXN-7226)
   enzyme: farnesyl pyrophosphate synthetase, putative, expressed, encoded by Sb03g032280.1 (SB03G032280.1), Sb09g027190.1 (SB09G027190.1)
   enzyme: farnesyl pyrophosphate synthetase 1, mitochondrial precursor, putative, expressed, encoded by Sb06g031320.1 (SB06G031320.1)
2. 2'-hydroxygenistein + NADPH + H+ => dalbergioidin + NADP+ (EC 1.3.1.51; RXN-7224)
   no enzyme is linked to this step in the database
3. dalbergioidin + dimethylallyl-PP => kievitone + diphosphate (RXN-7225)
   no enzyme is linked to this step in the database
4. 2,3-dehydrokievitone + NADPH => kievitone + NADP+ (RXN-7227)
   no enzyme is linked to this step in the database
   follows step 1

Genes (3): Sb03g032280.1, Sb09g027190.1, Sb06g031320.1

Identifier: PWY-4681
Pathway class: Isoflavonoid phytoalexins; Isoflavonoids
Linked pathways: 2'-hydroxygenistein -> wighteone and luteone biosynthesis
Expected taxonomic range: Fabaceae
Evidence: computational
